Triacylglycerol biosynthesis in Gordonia lacunae

Class: Glycerolipid metabolism. Proteins placed by automatic annotation (unreviewed entries).

Member: diacylglycerol O-acyltransferase (EC 2.3.1.20). Genes: CA982_24445 (A0A243Q3S6), CA982_21370 (A0A243Q574), CA982_06280 (A0A243QDQ3), CA982_04735 (A0A243QEF7), CA982_15020 (A0A2C9ZJ31)
  an acyl-CoA + a 1,2-diacyl-sn-glycerol = a triacyl-sn-glycerol + CoA [RHEA:10868]
